Organism: Pseudoduganella lurida. Proteins placed by automatic annotation (unreviewed entries).

Sub-pathway: isopentenyl diphosphate from 1-deoxy-D-xylulose 5-phosphate
Step 1 of 6: 1-deoxy-D-xylulose-5-phosphate reductoisomerase (EC 1.1.1.267). Genes: dxr (IP91_01614, A0A562REM2)
  2-C-methyl-D-erythritol 4-phosphate + NADP(+) = 1-deoxy-D-xylulose 5-phosphate + NADPH + H(+) [RHEA:13717]
Step 2 of 6: 2-C-methyl-D-erythritol 4-phosphate cytidylyltransferase (EC 2.7.7.60). Genes: ispD (IP91_02345, A0A562RBU8)
  2-C-methyl-D-erythritol 4-phosphate + CTP + H(+) = 4-CDP-2-C-methyl-D-erythritol + diphosphate [RHEA:13429]
Step 3 of 6: 4-(cytidine 5'-diphospho)-2-C-methyl-D-erythritol kinase (EC 2.7.1.148). Genes: ispE (IP91_04983, A0A562QVI4)
  4-CDP-2-C-methyl-D-erythritol + ATP = 4-CDP-2-C-methyl-D-erythritol 2-phosphate + ADP + H(+) [RHEA:18437]
Step 4 of 6: 2-C-methyl-D-erythritol 2,4-cyclodiphosphate synthase (EC 4.6.1.12). Genes: ispF (IP91_02346, A0A562RBW5)
  4-CDP-2-C-methyl-D-erythritol 2-phosphate = 2-C-methyl-D-erythritol 2,4-cyclic diphosphate + CMP [RHEA:23864]
Step 5 of 6: (E)-4-hydroxy-3-methylbut-2-enyl-diphosphate synthase (flavodoxin) (EC 1.17.7.3). Genes: ispG (IP91_02222, A0A562RBK3)
  (2E)-4-hydroxy-3-methylbut-2-enyl diphosphate + oxidized [flavodoxin] + H2O + 2 H(+) = 2-C-methyl-D-erythritol 2,4-cyclic diphosphate + reduced [flavodoxin] [RHEA:43604]
Step 6 of 6: 4-hydroxy-3-methylbut-2-enyl diphosphate reductase (EC 1.17.7.4). Genes: ispH (IP91_03280, A0A562R628)
  dimethylallyl diphosphate + 2 oxidized [2Fe-2S]-[ferredoxin] + H2O = (2E)-4-hydroxy-3-methylbut-2-enyl diphosphate + 2 reduced [2Fe-2S]-[ferredoxin] + 2 H(+) [RHEA:24825]
  isopentenyl diphosphate + 2 oxidized [2Fe-2S]-[ferredoxin] + H2O = (2E)-4-hydroxy-3-methylbut-2-enyl diphosphate + 2 reduced [2Fe-2S]-[ferredoxin] + 2 H(+) [RHEA:24488]

Pathway: isopentenyl diphosphate biosynthesis via DXP pathway (isoprenoid biosynthesis) in Pseudoduganella lurida.
